HSFA7/ HSFA6B-regulatory network-induced by drought and ABA.

Organism: Daucus carota
Source: Plant Reactome R-DCA-9623703

Inferred computationally, by protein orthology, from the curated rice pathway; names of forms and residue numbers follow that pathway's proteins.

Parent pathway: Response to Drought
Contains the pathways:
- Abscisic acid (ABA) mediated signaling

Genes (sub-pathways included) (16): DCAR_027919, LOC108195886, LOC108196383, LOC108200052, LOC108202305, LOC108204284, LOC108205083, LOC108206159, LOC108208168, LOC108208734, LOC108208967, LOC108210839, LOC108211038, LOC108215250, LOC108217643, LOC108223640